One subsystem of AGORA2 Lactobacillus reuteri ATCC 53608, a genome-scale metabolic model of Lactobacillus reuteri ATCC 53608, version 2.01: 21 reactions and 6 genes.
Reactions are grouped by the subsystem they have in other AGORA2 strains.

1. Chorismate pyruvate lyase, EC 4.1.3.40
   chorismate -> 4-hydroxybenzoate + Pyruvate  (cytoplasm)
   MetaNetX MNXR1161

2. Hydroxybenzoate octaprenyltransferase, EC 2.5.1.39
   4-hydroxybenzoate + all-trans-Octaprenyl diphosphate -> 3-Octaprenyl-4-hydroxybenzoate + Diphosphate  (cytoplasm)
   MetaNetX MNXR55621

3. Octaprenyl-hydroxybenzoate decarboxylase, EC 4.1.1.-
   3-Octaprenyl-4-hydroxybenzoate + H+ -> 2-Octaprenylphenol + CO2  (cytoplasm)
   MetaNetX MNXR3978

4. 2-Octaprenylphenol hydroxylase (anaerobic)
   2-Octaprenylphenol + 2 ATP + 3 H2O + NAD+ -> 2-Octaprenyl-6-hydroxyphenol + 2 ADP + 3 H+ + NADH + 2 phosphate  (cytoplasm)
   MetaNetX MNXR3981

5. 2-octaprenyl-6-hydroxyphenol methylase, EC 2.1.1.222, 2.1.1.64
   2-Octaprenyl-6-hydroxyphenol + S-Adenosyl-L-methionine -> 2-Octaprenyl-6-methoxyphenol + S-Adenosyl-L-homocysteine + H+  (cytoplasm)
   MetaNetX MNXR3953

6. 2-octaprenyl-6-methoxyphenol hydroxylase (anaerobic), EC 1.14.13.-
   2-Octaprenyl-6-methoxyphenol + 2 ATP + 3 H2O + NAD+ -> 2-Octaprenyl-6-methoxy-1,4-benzoquinol + 2 ADP + 3 H+ + NADH + 2 phosphate  (cytoplasm)

7. 2-Octaprenyl-6-methoxy-benzoquinol methylase, EC 2.1.1.201
   2-Octaprenyl-6-methoxy-1,4-benzoquinol + S-Adenosyl-L-methionine -> 2-Octaprenyl-3-methyl-6-methoxy- 1,4-benzoquinol + S-Adenosyl-L-homocysteine + H+  (cytoplasm)
   MetaNetX MNXR69584

8. 2-Octaprenyl-3-methyl-6-methoxy-1,4-benzoquinol hydroxylase (anaerobic), EC 1.14.13.-
   2-Octaprenyl-3-methyl-6-methoxy- 1,4-benzoquinol + 2 ATP + 3 H2O + NAD+ -> 2-Octaprenyl-3-methyl-5-hydroxy-6-methoxy-1,4-benzoquinol + 2 ADP + 3 H+ + NADH + 2 phosphate  (cytoplasm)
   MetaNetX MNXR69587

9. 3-Dimethylubiquinonol 3-methyltransferase, EC 2.1.1.64
   2-Octaprenyl-3-methyl-5-hydroxy-6-methoxy-1,4-benzoquinol + S-Adenosyl-L-methionine -> S-Adenosyl-L-homocysteine + H+ + Ubiquinol-8  (cytoplasm)
   MetaNetX MNXR1632

10. S-adenosylmethione:2-demthylmenaquinone methyltransferase (menaquinone 7), reversed, EC 2.1.1.163
   S-Adenosyl-L-homocysteine + H+ + Menaquinone 7 -> 2-Demethylmenaquinone 7 + S-Adenosyl-L-methionine  (cytoplasm)
   MetaNetX MNXR81103

11. 1,4-dihydroxy-2-naphthoate polyprenyltransferase, EC 2.5.1.74
   2-Demethylmenaquinone 7 + CO2 + NADH + Diphosphate -> 1,4-Dihydroxy-2-naphthoate + all-trans-Heptaprenyl diphosphate + NAD+  (cytoplasm)
   MetaNetX MNXR79883

12. 1,4-dihydroxy-2-naphthoate octaprenyltransferase
   1,4-Dihydroxy-2-naphthoate + all-trans-Octaprenyl diphosphate -> 2-Demethylmenaquinone 8 + CO2 + H+ + Diphosphate  (cytoplasm)
   Genes: 927703.3.1145.peg

13. S-adenosylmethione:2-demthylmenaquinone methyltransferase (menaquinone 8)
   2-Demethylmenaquinone 8 + S-Adenosyl-L-methionine <-> S-Adenosyl-L-homocysteine + H+ + Menaquinone 8  (cytoplasm)
   Genes: 927703.3.1144.peg
   MetaNetX MNXR68360

14. S-adenosylmethione:2-demthylmenaquinole methyltransferase (menaquinone 8), EC 2.1.1.163
   2-Demethylmenaquinol 8 + S-Adenosyl-L-methionine -> S-Adenosyl-L-homocysteine + H+ + Menaquinol 8  (cytoplasm)
   MetaNetX MNXR710

15. 2 succinyl 6 hydroxy 2 4 cyclohexadiene 1 carboxylate synthase, EC 4.2.99.20, 2.2.1.9
   2-Oxoglutarate + H+ + Isochorismate <-> 2-Succinyl-6-hydroxy-2,4-cyclohexadiene-1-carboxylate + CO2 + Pyruvate  (cytoplasm)
   MetaNetX MNXR27537

16. O-succinylbenzoate-CoA synthase, EC 4.2.1.-
   2-Succinyl-6-hydroxy-2,4-cyclohexadiene-1-carboxylate -> H2O + o-Succinylbenzoate  (cytoplasm)
   MetaNetX MNXR4945

17. o-succinylbenzoate-CoA ligase, EC 6.2.1.26
   ATP + CoA + o-Succinylbenzoate -> AMP + Diphosphate + O-Succinylbenzoyl-CoA  (cytoplasm)
   Genes: 927703.3.142.peg
   MetaNetX MNXR4944

18. 1,4-dihydroxy-2-naphthoyl-CoA synthase
   H+ + O-Succinylbenzoyl-CoA -> 1,4-Dihydroxy-2-naphthoyl-CoA + H2O  (cytoplasm)
   Genes: LRATCC53608_RS05480

19. 1,4-dihydroxy-2-naphthoyl-CoA hydrolase
   1,4-Dihydroxy-2-naphthoyl-CoA + H2O -> CoA + 1,4-Dihydroxy-2-naphthoate + H+  (cytoplasm)
   Genes: 927703.3.144.peg

20. naphthoate synthase, EC 4.1.3.36
   O-Succinylbenzoyl-CoA -> CoA + 1,4-Dihydroxy-2-naphthoate  (cytoplasm)
   Genes: 927703.3.143.peg
   MetaNetX MNXR3857

21. isochorismate synthase, EC 5.4.99.6
   chorismate <-> Isochorismate  (cytoplasm)
   MetaNetX MNXR3070

Genes: 927703.3.1144.peg, 927703.3.1145.peg, LRATCC53608_RS05480, 927703.3.144.peg, 927703.3.143.peg, 927703.3.142.peg

Subsystem: Ubiquinone and other terpenoid-quinone biosynthesis